Cellulosilyticum sp. WCF-2

Carbohydrate-active enzymes of this genome, by CAZy family (locus or protein name [GenBank protein]).
Taxonomy ID: 2497860
Lineage: cellular organisms; Bacteria; Bacillati; Bacillota; Clostridia; Lachnospirales; Cellulosilyticaceae; Cellulosilyticum; unclassified Cellulosilyticum
Glycoside Hydrolases (GH) in 95 proteins; GlycosylTransferases (GT) in 36 proteins; Polysaccharide Lyases (PL) in 6 proteins; Carbohydrate Esterases (CE) in 15 proteins; Carbohydrate-Binding Modules (CBM) in 61 proteins

GH1
  EKH84_00915 (AscB) [QEH70881.1]
  EKH84_18740 [QEH70321.1]
GH2
  EKH84_18555 [QEH70285.1]
  EKH84_04585 [QEH67710.1]
  EKH84_10730 [QEH68830.1]
  EKH84_19640 [QEH70493.1]
GH3
  EKH84_16985 [QEH69994.1]
  EKH84_06750 [QEH70921.1]
  EKH84_06090 [QEH67980.1]
  EKH84_06115 [QEH67985.1]
  EKH84_10725 [QEH68829.1]
GH4
  EKH84_01165 [QEH67112.1]
  EKH84_06350 [QEH68028.1]
GH5
  EKH84_15865 [QEH69789.1]
  EKH84_11735 [QEH69021.1]
  EKH84_01195 [QEH67118.1]
GH5+CBM2
  EKH84_17100 [QEH70017.1]
GH5+CBM32+CBM3
  EKH84_11980 [QEH69067.1]
GH5+GH5+CBM5+CBM5
  EKH84_20015 [QEH70547.1]
GH8
  EKH84_05885 [QEH67946.1]
GH9
  EKH84_03110 [QEH67467.1]
GH9+CBM3
  EKH84_06785 [QEH68110.1]
GH9+CBM3+CBM3
  EKH84_05715 [QEH67920.1]
  EKH84_06925 [QEH68136.1]
  EKH84_00115 [QEH66909.1]
GH10+CBM13+CBM2
  EKH84_17105 [QEH71006.1]
GH10+CBM3
  EKH84_06175 [QEH67997.1]
GH13
  EKH84_06985 [QEH68146.1]
  EKH84_12535 [QEH69175.1]
  EKH84_11800 [QEH69034.1]
  EKH84_17780 [QEH70144.1]
  EKH84_09230 [QEH68544.1]
  EKH84_17750 [QEH70139.1]
GH13+CBM25+CBM26+CBM26
  EKH84_03635 [QEH67537.1]
GH13+CBM26+CBM26+CBM26+CBM26
  EKH84_08550 [QEH68420.1]
GH16
  EKH84_01215 [QEH67120.1]
GH18
  EKH84_08645 [QEH68437.1]
  EKH84_08190 [QEH68361.1]
  EKH84_10840 (fragment) [QEH68851.1]
GH20
  EKH84_19510 [QEH70468.1]
GH26
  EKH84_11445 [QEH68966.1]
GH26+CBM23
  EKH84_08255 [QEH68374.1]
GH28
  EKH84_08820 [QEH68470.1]
  EKH84_06615 [QEH68079.1]
GH30+CBM13+CBM2
  EKH84_01035 [QEH67086.1]
GH31
  EKH84_05710 [QEH67919.1]
  EKH84_16195 [QEH69848.1]
  EKH84_07775 (YicI) [QEH68294.1]
GH32
  EKH84_03130 [QEH67471.1]
GH35
  EKH84_06835 [QEH68119.1]
GH36
  EKH84_19655 [QEH71023.1]
  EKH84_20065 [QEH70557.1]
  EKH84_20060 [QEH70556.1]
GH42
  EKH84_00320 [QEH66950.1]
GH43+CBM6+CBM13+CBM2
  EKH84_01040 [QEH67087.1]
GH43+CBM91
  EKH84_05890 [QEH67947.1]
  EKH84_13770 [QEH69397.1]
GH48+CBM3
  EKH84_00120 [QEH66910.1]
GH51
  EKH84_06070 [QEH67977.1]
GH65
  EKH84_03895 [QEH67578.1]
  EKH84_03885 [QEH67576.1]
GH67
  EKH84_06085 [QEH70916.1]
GH73
  EKH84_03210 [QEH67483.1]
GH74
  EKH84_16200 [QEH69849.1]
GH74+CBM3
  EKH84_00085 [QEH66903.1]
GH77
  EKH84_00580 (MalQ) [QEH67001.1]
GH94
  EKH84_15795 [QEH69776.1]
  EKH84_19080 [QEH70386.1]
  EKH84_01250 [QEH67127.1]
  EKH84_01255 [QEH67128.1]
GH95
  EKH84_07755 [QEH68292.1]
GH105
  EKH84_06610 [QEH70918.1]
  EKH84_09460 [QEH68585.1]
GH113
  EKH84_15130 [QEH69651.1]
  EKH84_20025 [QEH70549.1]
GH126
  EKH84_05125 [QEH67815.1]
GH127
  EKH84_04675 [QEH67728.1]
GH130
  EKH84_20035 [QEH70551.1]
  EKH84_20045 [QEH70553.1]
  EKH84_20530 [QEH70640.1]
GH133
  EKH84_05470 [QEH67879.1]
GH190
  EKH84_11020 [QEH68885.1]
GT2
  EKH84_08385 [QEH68390.1]
  EKH84_12385 [QEH69146.1]
  EKH84_05285 [QEH67846.1]
  EKH84_16025 [QEH69815.1]
  EKH84_11045 [QEH68889.1]
  EKH84_09585 [QEH68609.1]
  EKH84_05280 [QEH67845.1]
  EKH84_05130 [QEH67816.1]
  EKH84_21360 [QEH70801.1]
  EKH84_19305 [QEH70427.1]
  EKH84_21460 [QEH70821.1]
  EKH84_21485 [QEH70826.1]
GT4
  EKH84_00435 [QEH66973.1]
  EKH84_13115 [QEH69284.1]
  EKH84_11895 [QEH69051.1]
  EKH84_00415 [QEH66969.1]
  EKH84_03935 [QEH67586.1]
  EKH84_00420 [QEH66970.1]
  EKH84_06440 [QEH68046.1]
  EKH84_00425 [QEH66971.1]
GT5
  EKH84_08030 [QEH68340.1]
  EKH84_18650 (GlgA) [QEH70303.1]
GT26
  EKH84_21065 [QEH70742.1]
GT28
  EKH84_07950 [QEH68325.1]
GT35
  EKH84_00175 [QEH66921.1]
  EKH84_00575 [QEH67000.1]
GT39
  EKH84_06515 [QEH68061.1]
GT51
  EKH84_09055 [QEH68514.1]
  EKH84_13140 [QEH69289.1]
  EKH84_10235 [QEH68734.1]
GT119
  EKH84_14330 [QEH69503.1]
  EKH84_12695 (RodA) [QEH69205.1]
  EKH84_14505 [QEH69533.1]
GTnc
  EKH84_21380 (PseG) [QEH70805.1]
GTnc+GT4
  EKH84_00445 [QEH66975.1]
PL1
  EKH84_06810 [QEH68115.1]
PL10
  EKH84_00700 (PelA) [QEH67024.1]
PL11+CBM13+CBM2
  EKH84_00185 [QEH66923.1]
CE2
  EKH84_18800 [QEH70333.1]
  EKH84_19470 [QEH70460.1]
  EKH84_18565 [QEH70287.1]
CE3+CBM2
  EKH84_11975 [QEH69066.1]
CE4
  EKH84_10360 [QEH68758.1]
  EKH84_17695 [QEH70129.1]
  EKH84_07495 [QEH68242.1]
  EKH84_12390 (PdaA) [QEH69147.1]
CE8
  EKH84_08795 [QEH68466.1]
  EKH84_16790 [QEH69960.1]
CE8+PL1
  EKH84_19110 [QEH70392.1]
CE9
  EKH84_19465 (NagA) [QEH70459.1]
  EKH84_19260 (NagA) [QEH70419.1]
CE20
  EKH84_00325 [QEH66951.1]
CBM2+CBM2
  EKH84_13575 [QEH69368.1]
  EKH84_13640 [QEH69379.1]
  EKH84_15045 [QEH69636.1]
CBM3
  EKH84_15870 (fragment) [QEH69790.1]
  EKH84_03645 [QEH67539.1]
CBM3+CEnc
  EKH84_17110 [QEH70018.1]
CBM4+GH9+CBM3
  EKH84_06735 (fragment) [QEH68101.1]
CBM22+CBM22+GH10+CBM9
  EKH84_05840 [QEH67940.1]
CBM22+GH10+CBM3
  EKH84_20580 [QEH70649.1]
CBM26+CBM26+CBM26+GH13
  EKH84_21585 [QEH70845.1]
CBM32
  EKH84_06650 [QEH68086.1]
CBM34+GH13
  EKH84_00645 [QEH67013.1]
  EKH84_04850 [QEH67761.1]
CBM35+GH26+CBM3
  EKH84_10685 [QEH68821.1]
CBM41+CBM41+CBM48+GH13
  EKH84_17610 (PulA) [QEH70112.1]
CBM48+CBM41+CBM48+GH13+CBM41+GH13
  EKH84_11465 (PulA) [QEH68970.1]
CBM50
  EKH84_00360 [QEH66958.1]
  EKH84_16535 [QEH69912.1]
  EKH84_08025 [QEH68339.1]
  EKH84_01860 [QEH67244.1]
CBM54+GH16+CBM4+CBM4+CBM4+CBM4+CBM4+CBM4
  EKH84_01210 [QEH67119.1]
CBM61+CBM61+GH53+CBM61
  EKH84_06845 [QEH68121.1]
CBM65+GH5+CBM65+CBM2+CBM2
  EKH84_11290 [QEH68935.1]
CBM107+PL9
  EKH84_06800 [QEH68113.1]
CBM108+PL9
  EKH84_04770 [QEH67746.1]
CBMnc+GH13
  EKH84_14990 (GlgB) [QEH69626.1]